Organism: Rattus norvegicus (translated from human by orthology)
Evidence: text mining, prediction, high-throughput screens or automatic expansion of pathway diagrams; not curated as such by hand

Text-mined or predicted regulation:
- Transcription factors without a cited paper, each regulates transcription of [this gene product]: A0A8I5ZMQ8, E2f4, Ets1, Fos, Foxa1, Gata2, Gata3, Hnf4a, Tfap2c [PAZAR, DoRothEA confidence D]; Pou2f1 [ReMap, DoRothEA confidence D]

Target: Dhrs7b
Identifier: Q5RJY4
Protein name: Peroxisomal reductase activating PPAR-gamma